Organism: Mesocricetibacter intestinalis. Proteins placed by automatic annotation (unreviewed entries).

Member: tRNA (guanine(46)-N(7))-methyltransferase (EC 2.1.1.33). Genes: trmB (EDC45_1806, A0A4R6V6S4)
  guanosine(46) in tRNA + S-adenosyl-L-methionine = N(7)-methylguanosine(46) in tRNA + S-adenosyl-L-homocysteine [RHEA:42708]

Pathway: N(7)-methylguanine-tRNA biosynthesis (trna modification) in Mesocricetibacter intestinalis.
